WIPF2
Organism: Homo sapiens
Modification: phosphorylation
Evidence: text mining, prediction, high-throughput screens or automatic expansion of pathway diagrams; not curated as such by hand; the effect may be indirect
Protein name: WAS/WASL-interacting protein family member 2

Proteins and sites reported downstream:
- H2AX: Tyr143 [REACH; PMID 23240041]